Organism: Glycine max
Source: MapMan bin assignment (PLAZA 5.0)

Phytoene synthase (9):
LOC100786911 LOC100776690 LOC100780932 LOC100776503 Glyma.08G105250 LOC100811518 LOC100782394 LOC100807453 LOC100817119

Phytoene desaturase (2):
- PDS1 (phytoene desaturase)
- LOC100127420 (15-cis-phytoene desaturase, chloroplastic/chromoplastic)

Zeta-carotene isomerase (2):
LOC100793910 LOC100820507

Zeta-carotene desaturase (2):
LOC100776502, LOC100816122

Lycopene epsilon cyclase (2):
LOC100790686, LOC100788180

Lycopene beta cyclase (3):
- LOC100783830 (lycopene beta cyclase, chloroplastic)
- LOC100810895 (lycopene beta cyclase, chloroplastic)
- LOC100795360 (capsanthin/capsorubin synthase, chromoplastic)

Isomerase (2):
LOC100798275 LOC100811616

MapMan bin: Secondary metabolism > terpenoids > carotenoid biosynthesis > carotenes
Identifier: 9.1.6.1
Parent bin: Secondary metabolism > terpenoids > carotenoid biosynthesis
Child terms with annotated genes: Secondary metabolism > terpenoids > carotenoid biosynthesis > carotenes > phytoene synthase (PSY) (9); Secondary metabolism > terpenoids > carotenoid biosynthesis > carotenes > phytoene desaturase (PDS) (2); Secondary metabolism > terpenoids > carotenoid biosynthesis > carotenes > zeta-carotene isomerase (Z-ISO) (2); Secondary metabolism > terpenoids > carotenoid biosynthesis > carotenes > zeta-carotene desaturase (ZDS) (2); Secondary metabolism > terpenoids > carotenoid biosynthesis > carotenes > lycopene epsilon cyclase (LCY-e) (2); Secondary metabolism > terpenoids > carotenoid biosynthesis > carotenes > lycopene beta cyclase (LCY-b) (3); Secondary metabolism > terpenoids > carotenoid biosynthesis > carotenes > carotenoid isomerase (CrtISO) (2)
